Organism: Phytophthora infestans T30-4. Proteins placed by automatic annotation (unreviewed entries).

Sub-pathway: CTP from UDP
Step 2 of 2: CTP synthase (glutamine hydrolyzing) (EC 6.3.4.2). Genes: PITG_02621 (D0MWT2)
  UTP + L-glutamine + ATP + H2O = CTP + L-glutamate + ADP + phosphate + 2 H(+) [RHEA:26426]

Pathway: CTP biosynthesis via de novo pathway (pyrimidine metabolism) in Phytophthora infestans T30-4.
